Nucleotide Salvage Pathway in Niastella koreensis GR20 10
Subsystem of EMBL GEMs Niastella koreensis GR20 10, a genome-scale metabolic model of Niastella koreensis GR20 10. It holds 92 reactions and 66 genes.
The model file names no subsystems; reactions are grouped by the subsystem or pathway that their identifiers have in BiGG, VMH, KEGG or MetaCyc, so a group may be only a fragment of its pathway.

1. Adenylate kinase (ADK1), EC 2.7.4.3
   AMP + ATP ⇌ 2 ADP  (cytosol)
   Genes: WP_014217367.1 or WP_014222208.1

2. Adentylate kinase (GTP) (ADK3), EC 2.7.4.4
   AMP + GTP ⇌ ADP + GDP  (cytosol)
   Genes: WP_014217367.1 or WP_014222208.1 or WP_014222716.1

3. Adenylate cyclase (ADNCYC), EC 4.6.1.1
   ATP → CAMP + Diphosphate  (cytosol)
   Genes: WP_014222780.1

4. 3',5'-cyclic-nucleotide phosphodiesterase (PDE1), EC 3.1.4.53
   CAMP + H2O → AMP + H+  (cytosol)
   Genes: WP_014218757.1

5. AMP nucleosidase (AMPN), EC 3.2.2.4
   AMP + H2O → Adenine + Alpha-D-Ribose 5-phosphate  (cytosol)
   Genes: WP_014221188.1

6. Adenine deaminase (ADD), EC 3.5.4.2
   Adenine + H+ + H2O → Hypoxanthine + Ammonium  (cytosol)
   Genes: WP_014219409.1 or WP_014222591.1 or WP_014223155.1

7. Hypoxanthine dehydrogenase (HXAND), EC 1.17.1.4
   H2O + Hypoxanthine + NAD+ → H+ + NADH + Xanthine  (cytosol)
   Genes: WP_014216858.1 or WP_014219313.1 or WP_014219314.1 or WP_049815680.1 or (WP_014216764.1 and WP_014216765.1)

8. Purine-nucleoside phosphorylase (Xanthosine) (PUNP7), EC 2.4.2.1
   Phosphate + Xanthosine ⇌ Alpha-D-Ribose 1-phosphate + Xanthine  (cytosol)
   Genes: WP_014216693.1

9. Purine-nucleoside phosphorylase (Adenosine) (PUNP1), EC 2.4.2.1
   Adenosine + Phosphate ⇌ Adenine + Alpha-D-Ribose 1-phosphate  (cytosol)
   Genes: WP_014216693.1

10. Purine-nucleoside phosphorylase (Deoxyadenosine) (PUNP2), EC 2.4.2.1
   Deoxyadenosine + Phosphate ⇌ 2-Deoxy-D-ribose 1-phosphate + Adenine  (cytosol)
   Genes: WP_014216693.1

11. Deoxyuridine phosphorylase (DURIPP), EC 2.4.2.4
   Deoxyuridine + Phosphate ⇌ 2-Deoxy-D-ribose 1-phosphate + Uracil  (cytosol)
   Genes: WP_014216693.1

12. Purine-nucleoside phosphorylase (Deoxyguanosine) (PUNP4), EC 2.4.2.4
   Deoxyguanosine + Phosphate ⇌ 2-Deoxy-D-ribose 1-phosphate + Guanine  (cytosol)
   Genes: WP_014216693.1

13. Purine-nucleoside phosphorylase (Deoxyinosine) (PUNP6), EC 2.4.2.4
   Deoxyinosine + Phosphate ⇌ 2-Deoxy-D-ribose 1-phosphate + Hypoxanthine  (cytosol)
   Genes: WP_014216693.1

14. Hypoxanthine phosphoribosyltransferase (Hypoxanthine) (HXPRT), EC 2.4.2.8
   Hypoxanthine + 5-Phospho-alpha-D-ribose 1-diphosphate → IMP + Diphosphate  (cytosol)
   Genes: WP_014221652.1

15. 5'-nucleotidase (IMP) (NTD11), EC 3.1.3.5
   H2O + IMP → Inosine + Phosphate  (cytosol)
   Genes: WP_014216539.1 or WP_014219717.1

16. Purine-nucleoside phosphorylase (Inosine) (PUNP5), EC 2.4.2.15
   Inosine + Phosphate ⇌ Hypoxanthine + Alpha-D-Ribose 1-phosphate  (cytosol)
   Genes: WP_014216693.1

17. Purine-nucleoside phosphorylase (Guanosine) (PUNP3), EC 2.4.2.15
   Guanosine + Phosphate ⇌ Guanine + Alpha-D-Ribose 1-phosphate  (cytosol)
   Genes: WP_014216693.1

18. Guanine deaminase (GUAD), EC 3.5.4.3
   Guanine + H+ + H2O → Ammonium + Xanthine  (cytosol)
   Genes: WP_014220150.1 or WP_014221885.1

19. Xanthine dehydrogenase (XAND), EC 1.17.1.4
   H2O + NAD+ + Xanthine → H+ + NADH + Urate  (cytosol)
   Genes: WP_014216858.1 or WP_014219313.1 or WP_014219314.1 or WP_049815680.1 or (WP_014216764.1 and WP_014216765.1)

20. Guanine phosphoribosyltransferase (GUAPRT), EC 2.4.2.8
   Guanine + 5-Phospho-alpha-D-ribose 1-diphosphate → GMP + Diphosphate  (cytosol)
   Genes: WP_014221652.1

21. Guanylate kinase (GMP:ATP) (GK1), EC 2.7.4.8
   ATP + GMP ⇌ ADP + GDP  (cytosol)
   Genes: WP_014222716.1

22. 5'-nucleotidase (GMP) (NTD9), EC 3.1.3.5
   GMP + H2O → Guanosine + Phosphate  (cytosol)
   Genes: WP_014219717.1

23. Pyrimidine-nucleoside phosphorylase (uracil) (PYNP2r), EC 2.4.2.3
   Phosphate + Uridine ⇌ Alpha-D-Ribose 1-phosphate + Uracil  (cytosol)

24. Uracil phosphoribosyltransferase (UPPRT), EC 2.4.2.9
   5-Phospho-alpha-D-ribose 1-diphosphate + Uracil → Diphosphate + UMP  (cytosol)
   Genes: WP_014217455.1 or WP_014218475.1 or WP_014223140.1

25. 5'-nucleotidase (UMP) (NTD2), EC 3.1.3.5
   H2O + UMP → Phosphate + Uridine  (cytosol)
   Genes: WP_014216539.1 or WP_014219717.1 or WP_014222756.1

26. UMP kinase (UMPK), EC 2.7.4.4
   ATP + UMP ⇌ ADP + UDP  (cytosol)
   Genes: WP_014220892.1 or WP_014222165.1

27. Ap4A synthetase (AP4AS), EC 2.7.7
   2 ATP + H+ → P1,P4-Bis(5'-adenosyl) tetraphosphate + Diphosphate  (cytosol)
   Genes: WP_014222693.1

28. Ap4A hydrolase (AP4AH), EC 3.6.1.41
   P1,P4-Bis(5'-adenosyl) tetraphosphate + H2O → 2 ADP + 2 H+  (cytosol)
   Genes: WP_014217382.1 or WP_014223313.1

29. ATP amine hydrolysis (spontaneous) (ATPHs), EC 3.5.4.18
   ATP + H+ + H2O → ITP + Ammonium  (cytosol)
   Genes: none (spontaneous)

30. Adentylate kinase (ITP) (ADK4)
   AMP + ITP ⇌ ADP + IDP  (cytosol)
   Genes: WP_014217367.1 or WP_014222208.1

31. Nucleoside-triphosphatase (ITP) (NTP10), EC 3.6.1.5
   H2O + ITP → H+ + IDP + Phosphate  (cytosol)
   Genes: WP_014221816.1

32. Nucleoside triphosphate pyrophosphorylase (itp) (NTPP9), EC 3.6.1.8
   H2O + ITP → H+ + IMP + Diphosphate  (cytosol)
   Genes: WP_014216878.1 or WP_014220866.1

33. Cytosine deaminase (CSND), EC 3.5.4.1
   Cytosine + H+ + H2O → Ammonium + Uracil  (cytosol)
   Genes: WP_014222742.1

34. Cytidylate kinase (CMP) (CYTK1), EC 2.7.4.25
   ATP + CMP ⇌ ADP + CDP  (cytosol)
   Genes: WP_014220892.1

35. Nucleoside-diphosphate kinase (ATP:CDP) (NDPK3), EC 2.7.4.6
   ATP + CDP ⇌ ADP + CTP  (cytosol)
   Genes: WP_014218284.1

36. Nucleoside-triphosphatase (CTP) (NTP5), EC 3.6.1.5
   CTP + H2O → CDP + H+ + Phosphate  (cytosol)
   Genes: WP_014221816.1

37. Ribonucleoside-diphosphate reductase (CDP) (RNDR3), EC 1.17.4.1
   CDP + Reduced thioredoxin → DCDP + H2O + Oxidized thioredoxin  (cytosol)
   Genes: WP_014221828.1 or WP_041346318.1 or WP_041346639.1 or (WP_014220930.1 and WP_014221635.1 and WP_014221636.1)

38. Cytidylate kinase (dCMP) (CYTK2), EC 2.7.4.25
   ATP + DCMP ⇌ ADP + DCDP  (cytosol)
   Genes: WP_014220892.1

39. Nucleoside-diphosphate kinase (ATP:dCDP) (NDPK7), EC 2.7.4.6
   ATP + DCDP ⇌ ADP + DCTP  (cytosol)
   Genes: WP_014218284.1

40. DCTP deaminase (DCTPD), EC 3.5.4.13
   DCTP + H+ + H2O → DUTP + Ammonium  (cytosol)
   Genes: WP_014216740.1

41. DUTP diphosphatase (DUTPDP), EC 3.6.1.23
   DUTP + H2O → DUMP + H+ + Diphosphate  (cytosol)
   Genes: WP_014216878.1 or WP_014223129.1

42. 5'-nucleotidase (dUMP) (NTD1), EC 3.1.3.89
   DUMP + H2O → Deoxyuridine + Phosphate  (cytosol)
   Genes: WP_014216539.1 or WP_014219717.1 or WP_014222756.1

43. Deoxyuridine kinase (ATP:Deoxyuridine) (DURIK1), EC 2.7.1.21
   ATP + Deoxyuridine → ADP + DUMP + H+  (cytosol)
   Genes: WP_014221181.1

44. Thymidylate synthase (TMDS), EC 2.1.1.45
   DUMP + 5,10-Methylenetetrahydrofolate → 7,8-Dihydrofolate + DTMP  (cytosol)
   Genes: WP_014220369.1 or WP_014220762.1

45. DTMP kinase (DTMPK), EC 2.7.4.9
   ATP + DTMP ⇌ ADP + DTDP  (cytosol)
   Genes: WP_014222425.1

46. Nucleoside-diphosphate kinase (ATP:dTDP) (NDPK4), EC 2.7.4.6
   ATP + DTDP ⇌ ADP + DTTP  (cytosol)
   Genes: WP_014218284.1

47. Nucleoside triphosphate pyrophosphorylase (dttp) (NTPP7), EC 3.6.1.19
   DTTP + H2O → DTMP + H+ + Diphosphate  (cytosol)
   Genes: WP_014216878.1

48. 5'-nucleotidase (dTMP) (NTD5), EC 3.1.3.89
   DTMP + H2O → Phosphate + Thymidine  (cytosol)
   Genes: WP_014216539.1 or WP_014219717.1 or WP_014222756.1

49. Thymidine kinase (ATP:thymidine) (TMDK1), EC 2.7.1.21
   ATP + Thymidine → ADP + DTMP + H+  (cytosol)
   Genes: WP_014221181.1 or WP_014222425.1

50. Uridylate kinase (dUMP) (URIDK2r), EC 2.7.4.9
   ATP + DUMP ⇌ ADP + DUDP  (cytosol)
   Genes: WP_014220892.1 or WP_014222425.1

51. Nucleoside-diphosphate kinase (ATP:dUDP) (NDPK6), EC 2.7.4.6
   ATP + DUDP ⇌ ADP + DUTP  (cytosol)
   Genes: WP_014218284.1

52. Nucleoside triphosphate pyrophosphorylase (dctp) (NTPP3), EC 3.6.1.65
   DCTP + H2O → DCMP + H+ + Diphosphate  (cytosol)
   Genes: WP_014216878.1 or WP_014220399.1

53. 5'-nucleotidase (dCMP) (NTD3), EC 3.1.3.89
   DCMP + H2O → Deoxycytidine + Phosphate  (cytosol)
   Genes: WP_014216539.1 or WP_014219717.1

54. Deoxycytidine deaminase (DCYTD), EC 3.5.4.5
   Deoxycytidine + H+ + H2O → Deoxyuridine + Ammonium  (cytosol)
   Genes: WP_014217885.1

55. Nucleoside triphosphate pyrophosphorylase (ctp) (NTPP4), EC 3.6.1.8
   CTP + H2O → CMP + H+ + Diphosphate  (cytosol)
   Genes: WP_014216878.1 or WP_014220399.1

56. Ribonucleoside triphosphate reductase  CTP (RNTR3), EC 1.17.4.2
   CTP + Reduced thioredoxin → DCTP + H2O + Oxidized thioredoxin  (cytosol)
   Genes: WP_014218513.1 or WP_014218616.1

57. Ribonucleoside-triphosphate reductase (CTP) (flavodoxin) (RNTR3c)
   CTP + Flavodoxin (reduced) - obsolete → DCTP + H2O + Flavodoxin (oxidized) - obsolete  (cytosol)

58. Diguanylate cyclase (DGUNC)
   2 GTP → 2 Diphosphate + Cyclic diguanosine monophosphate  (cytosol)
   Genes: WP_014216630.1 or WP_014218208.1 or WP_014218698.1 or WP_014218982.1 or WP_014219741.1 or WP_014220063.1 or WP_014221977.1

59. GTP amine hydrolysis (spontaneous) (GTPHs)
   GTP + H+ + H2O → Ammonium + XTP  (cytosol)
   Genes: none (spontaneous)

60. Nucleoside triphosphate pyrophosphorylase (xtp) (NTPP11), EC 3.6.1.66
   H2O + XTP → H+ + Diphosphate + Xanthosine 5'-phosphate  (cytosol)
   Genes: WP_014220866.1

61. 5'-nucleotidase (XMP) (NTD10), EC 3.1.3.5
   H2O + Xanthosine 5'-phosphate → Phosphate + Xanthosine  (cytosol)
   Genes: WP_014216539.1 or WP_014219717.1

62. Linear diguanylate phosphodiesterase (LDGUNPD)
   H2O + 5-Phosphoguanylyl(3->5)guanosine → 2 GMP + H+  (cytosol)

63. Nucleoside-diphosphate kinase (ATP:GDP) (NDPK1), EC 2.7.4.6
   ATP + GDP ⇌ ADP + GTP  (cytosol)
   Genes: WP_014218284.1

64. Nucleoside-diphosphate kinase (ATP:UDP) (NDPK2), EC 2.7.4.6
   ATP + UDP ⇌ ADP + UTP  (cytosol)
   Genes: WP_014218284.1

65. Nucleoside triphosphate pyrophosphorylase (utp) (NTPP8), EC 3.6.1.8
   H2O + UTP → H+ + Diphosphate + UMP  (cytosol)
   Genes: WP_014216878.1

66. Ribonucleoside triphosphate reductase  UTP (RNTR4), EC 1.17.4.2
   Reduced thioredoxin + UTP → DUTP + H2O + Oxidized thioredoxin  (cytosol)
   Genes: WP_014218513.1 or WP_014218616.1

67. Nicotinate-nucleotide adenylyltransferase (NNATr), EC 2.7.7.18
   ATP + H+ + Nicotinate D-ribonucleotide ⇌ Deamino-NAD+ + Diphosphate  (cytosol)
   Genes: WP_014222467.1

68. 5'-nucleotidase (CMP) (NTD4), EC 3.1.3.91
   CMP + H2O → Cytidine + Phosphate  (cytosol)
   Genes: WP_014216539.1 or WP_014219717.1 or WP_014221423.1

69. Cytidine deaminase (CYTD), EC 3.5.4.5
   Cytidine + H+ + H2O → Ammonium + Uridine  (cytosol)
   Genes: WP_014217885.1

70. 5'-nucleotidase (AMP) (NTD7), EC 3.1.3.5
   AMP + H2O → Adenosine + Phosphate  (cytosol)
   Genes: WP_014216539.1 or WP_014219717.1 or WP_014221423.1

71. Adenosine deaminase (ADA), EC 3.5.4.4
   Adenosine + H+ + H2O → Inosine + Ammonium  (cytosol)
   Genes: WP_014218743.1

72. Adenosine kinase (ADNK1), EC 2.7.1.74
   Adenosine + ATP → ADP + AMP + H+  (cytosol)
   Genes: WP_014221619.1 or WP_014222186.1 or WP_014222208.1

73. Nucleoside-triphosphatase (GTP) (NTP3), EC 3.6.5.6
   GTP + H2O → GDP + H+ + Phosphate  (cytosol)
   Genes: WP_014221816.1

74. Nucleoside triphosphate pyrophosphorylase (gtp) (NTPP2), EC 3.6.1.8
   GTP + H2O → GMP + H+ + Diphosphate  (cytosol)
   Genes: WP_014216878.1 or WP_014220399.1

75. Nucleoside triphosphate pyrophosphorylase (atp) (NTPP6), EC 3.6.1.8
   ATP + H2O → AMP + H+ + Diphosphate  (cytosol)
   Genes: WP_014216878.1

76. Ribonucleoside-diphosphate reductase (ADP) (RNDR1), EC 1.17.4.1
   ADP + Reduced thioredoxin → DADP + H2O + Oxidized thioredoxin  (cytosol)
   Genes: WP_014221828.1 or WP_041346318.1 or WP_041346639.1 or (WP_014220930.1 and WP_014221635.1 and WP_014221636.1)

77. Deoxyadenylate kinase (DADK), EC 2.7.4.3
   ATP + DAMP ⇌ ADP + DADP  (cytosol)
   Genes: WP_014218257.1 or WP_014222208.1

78. Nucleoside-diphosphate kinase (ATP:dADP) (NDPK8), EC 2.7.4.6
   ATP + DADP ⇌ ADP + DATP  (cytosol)
   Genes: WP_014218284.1

79. DATP amine hydrolysis (spontaneous) (DATPHs)
   DATP + H+ + H2O → DITP + Ammonium  (cytosol)
   Genes: none (spontaneous)

80. Nucleoside triphosphate pyrophosphorylase (ditp) (NTPP10), EC 3.6.1.66
   DITP + H2O → DIMP + H+ + Diphosphate  (cytosol)
   Genes: WP_014216878.1 or WP_014220866.1

81. 5'-nucleotidase (dIMP) (NTD12)
   DIMP + H2O → Deoxyinosine + Phosphate  (cytosol)

82. Nucleoside triphosphate pyrophosphorylase (datp) (NTPP5), EC 3.6.1.19
   DATP + H2O → DAMP + H+ + Diphosphate  (cytosol)
   Genes: WP_014216878.1 or WP_014220887.1

83. 5'-nucleotidase (dAMP) (NTD6), EC 3.1.3.89
   DAMP + H2O → Deoxyadenosine + Phosphate  (cytosol)
   Genes: WP_014216539.1 or WP_014219717.1

84. Deoxyadenosine deaminase (DADA), EC 3.5.4.4
   Deoxyadenosine + H+ + H2O → Deoxyinosine + Ammonium  (cytosol)
   Genes: WP_014218743.1

85. Ribonucleoside-diphosphate reductase (GDP) (RNDR2), EC 1.17.4.1
   GDP + Reduced thioredoxin → DGDP + H2O + Oxidized thioredoxin  (cytosol)
   Genes: WP_014221828.1 or WP_041346318.1 or WP_041346639.1 or (WP_014220930.1 and WP_014221635.1 and WP_014221636.1)

86. Nucleoside-diphosphate kinase (ATP:dGDP) (NDPK5), EC 2.7.4.6
   ATP + DGDP ⇌ ADP + DGTP  (cytosol)
   Genes: WP_014218284.1

87. Nucleoside triphosphate pyrophosphorylase (dgtp) (NTPP1), EC 3.6.1.19
   DGTP + H2O → DGMP + H+ + Diphosphate  (cytosol)
   Genes: WP_014216878.1 or WP_014220399.1

88. 5'-nucleotidase (dGMP) (NTD8), EC 3.1.3.89
   DGMP + H2O → Deoxyguanosine + Phosphate  (cytosol)
   Genes: WP_014216539.1 or WP_014219717.1

89. Nucleoside triphosphate tripolyhydrolase (NTPTP1), EC 3.1.5.1
   DGTP + H2O → Deoxyguanosine + Inorganic triphosphate  (cytosol)
   Genes: WP_014222632.1

90. Ribonucleoside-diphosphate reductase (UDP) (RNDR4), EC 1.17.4.1
   Reduced thioredoxin + UDP → DUDP + H2O + Oxidized thioredoxin  (cytosol)
   Genes: WP_014221828.1 or WP_041346318.1 or WP_041346639.1 or (WP_014220930.1 and WP_014221635.1 and WP_014221636.1)

91. Ribonucleoside triphosphate reductase  ATP (RNTR1), EC 1.17.4.2
   ATP + Reduced thioredoxin → DATP + H2O + Oxidized thioredoxin  (cytosol)
   Genes: WP_014218513.1 or WP_014218616.1

92. Ribonucleoside triphosphate reductase  GTP (RNTR2), EC 1.17.4.2
   GTP + Reduced thioredoxin → DGTP + H2O + Oxidized thioredoxin  (cytosol)
   Genes: WP_014218513.1 or WP_014218616.1

Genes: WP_014218743.1, WP_014219409.1, WP_014222591.1, WP_014223155.1, WP_014217367.1, WP_014222208.1, WP_014222716.1, WP_014222780.1, WP_014221619.1, WP_014222186.1, WP_014221188.1, WP_014217382.1, WP_014223313.1, WP_014222693.1, WP_014222742.1, WP_014217885.1, WP_014220892.1, WP_014218257.1, WP_014216740.1, WP_014216630.1, WP_014218208.1, WP_014218698.1, WP_014218982.1, WP_014219741.1, WP_014220063.1, WP_014221977.1, WP_014222425.1, WP_014221181.1, WP_014216693.1, WP_014216878.1, WP_014223129.1, WP_014220150.1, WP_014221885.1, WP_014221652.1, WP_014216858.1, WP_014219313.1, WP_014219314.1, WP_049815680.1, WP_014216764.1, WP_014216765.1, WP_014218284.1, WP_014222467.1, WP_014216539.1, WP_014219717.1, WP_014222756.1, WP_014221423.1, WP_014221816.1, WP_014220399.1, WP_014220866.1, WP_014220887.1, WP_014222632.1, WP_014218757.1, WP_014221828.1, WP_041346318.1, WP_041346639.1, WP_014220930.1, WP_014221635.1, WP_014221636.1, WP_014218513.1, WP_014218616.1, WP_014220369.1, WP_014220762.1, WP_014222165.1, WP_014217455.1, WP_014218475.1, WP_014223140.1